Pyridoxal 5'-phosphate biosynthesis in Streptomyces qinglanensis

Class: Cofactor biosynthesis. Proteins placed by automatic annotation (unreviewed entries).

Member: pyridoxal 5'-phosphate synthase (glutamine hydrolyzing) (EC 4.3.3.6). Genes: pdxS (SAMN05421870_10517, A0A1H9SRP9)
  aldehydo-D-ribose 5-phosphate + D-glyceraldehyde 3-phosphate + L-glutamine = pyridoxal 5'-phosphate + L-glutamate + phosphate + 3 H2O + H(+) [RHEA:31507]
Member: pyridoxal 5'-phosphate synthase (glutamine hydrolyzing) (EC 4.3.3.6); glutaminase (EC 3.5.1.2). Genes: pdxT (SAMN05421870_10516, A0A1H9SR41)
  aldehydo-D-ribose 5-phosphate + D-glyceraldehyde 3-phosphate + L-glutamine = pyridoxal 5'-phosphate + L-glutamate + phosphate + 3 H2O + H(+) [RHEA:31507]
  L-glutamine + H2O = L-glutamate + NH4(+) [RHEA:15889]
